heme biosynthesis from uroporphyrinogen-III II

Organism: Streptococcus pneumoniae D39
Source: SPNE373153Cyc 17.0 (computationally predicted pathway/genome database)

Identifier: HEMESYN2-PWY
Pathway class: Heme Biosynthesis
Evidence: computational

Reaction steps:
1. uroporphyrinogen-III + 4 H+ => coproporphyrinogen III + 4 CO2 (EC 4.1.1.37; UROGENDECARBOX-RXN)
   no enzyme is linked to this step in the database
2. coproporphyrinogen III + 2 S-adenosyl-L-methionine => protoporphyrinogen IX + 2 CO2 + 2 L-methionine + 2 5'-deoxyadenosine (EC 1.3.99.22; HEMN-RXN)
   enzyme: coproporphyrinogen III oxidase, encoded by SPD_1240; located in cytoplasm
3. protoporphyrinogen IX + 3 menaquinone => protoporphyrin IX + 3 menaquinol (EC 1.3.5.3; RXN0-6259)
   no enzyme is linked to this step in the database
4. protoporphyrin IX + Fe2+ => protoheme IX + 2 H+ (EC 4.99.1.1; PROTOHEMEFERROCHELAT-RXN)
   enzyme: ferrochelatase, encoded by hemH (SPD_0895); located in cytoplasm

Genes (2): SPD_1240, hemH
